A KEGG organism pathway
Organism: Phodopus roborovskii (desert hamster) (Eukaryotes > Animals > Mammals > Rodents)
The steps and any description are KEGG's general ones. This genome's genes are matched to them by orthology.

## Interactions and regulation (reference wiring, genes placed by orthology)
- Prostaglandin I2 activates Adrb1 group (Adrb1, Adrb2, Drd1, Drd5, Adora2a, Htr4, Htr6, Ptger2, Adcyap1r1, Vipr2, Crhr1, Crhr2, Lhcgr, Tshr, Mc2r, Glp1r, Gpr119, Fshr, Gipr, Npr1).
- Adrb1 group activates Gnas/127222868 [GNAS].
- Gnas/127222868 [GNAS] activates Adcy1 group (Adcy1, Adcy2, Adcy3, Adcy4, Adcy5, Adcy6, Adcy7, Adcy8, Adcy9).
- Adcy1 group activates 3',5'-Cyclic AMP.
- 3',5'-Cyclic AMP activates Hcn2/Hcn4, Cnga1 group (Cnga1, Cnga2, Cnga3, Cnga4, Cngb1, Cngb3, 127217074 [CNGB1]), Rapgef3/Rapgef4, Prkaca/Prkacb and Popdc1/Popdc2/Popdc3.
- Rapgef3/Rapgef4 activates Rras/Rras2, Mapk9/Mapk10/Mapk8 and Rap1a/Rap1b.
- Rras/Rras2 activates Pld2/Pld1 and Plce1.
- Plce1 activates Diacylglycerol and D-myo-Inositol 1,4,5-trisphosphate.
- Pld2/Pld1 activates Phosphatidate.
- Rap1a/Rap1b activates Plce1, Tiam1, Vav1/Vav3/Vav2, Arap3, Afdn, Pik3cd group (Pik3cd, Pik3ca, Pik3cb, Pik3r2, Pik3r1, Pik3r3), Braf and Raf1.
- Vav1/Vav3/Vav2 activates Rac1/Rac2/Rac3.
- Rac1/Rac2/Rac3 activates Pak1.
- Tiam1 activates Rac1/Rac2/Rac3.
- Arap3 inhibits Rhoa/127213106 [RHOA]/127235572 [RHOA].
- Braf activates Map2k1/Map2k2 by phosphorylation.
- Map2k1/Map2k2 activates Mapk1/Mapk3/127216731 [ERK] by phosphorylation.
- Mapk1/Mapk3/127216731 [ERK] activates Creb1 group (Creb1, Creb3l2, Creb3l3, Creb3l1, Creb3, Creb3l4, Creb5, 127217490 [CREB3]) by phosphorylation.
- Creb1 group induces expression of Bdnf, Fos and Jun.
- Raf1 activates Map2k1/Map2k2 by phosphorylation.
- Pik3cd group indirectly activates Akt3/Akt1/Akt2.
- Prkaca/Prkacb activates Sox9 and Orai1.
- Prkaca/Prkacb inhibits Bad, Rhoa/127213106 [RHOA]/127235572 [RHOA], Nfatc1, Gli3 and Raf1 by phosphorylation.
- Prkaca/Prkacb activates Ppp1r1b, the complex of Crebbp/Ep300 + Creb1 group, the complex of Nfkb1/Rela + Nfkbia, Ppara, Ryr2, Grin1 group (Grin1, Grin2a, Grin2b, Grin2c, Grin2d, Grin3a, Grin3b, 127225856 [GRIN3A]), Gria1 group (Gria1, Gria2, Gria3, Gria4), Cftr, Fxyd1, Slc9a1, Atp2b3 group (Atp2b3, Atp2b2, Atp2b4, Atp2b1), Cacna1c group (Cacna1c, Cacna1d, Cacna1f, Cacna1s), Pde3a group (Pde3a, Pde3b, Pde4d, Pde4b, Pde4a, 127237678 [PDE10]), 127238774 [LIPE] and Tnni3 by phosphorylation.
- Ppp1r1b inhibits Ppp1cc/Ppp1cb/Ppp1ca.
- Ppp1cc/Ppp1cb/Ppp1ca inhibits Creb1 group.
- Gli3 induces expression of Gli1, Ptch1 and Hhip/127215283 [HHIP].
- Nfatc1 induces expression of F2r.
- Ppara induces expression of Acox1/Acox3.
- Sox9 induces expression of Amh.
- Rhoa/127213106 [RHOA]/127235572 [RHOA] activates Rock1/Rock2.
- Rock1/Rock2 inhibits Ppp1r12a by phosphorylation.
- Ppp1r12a inhibits Myl9 by dephosphorylation.
- Fxyd1 binds Atp1a4 group (Atp1a4, Atp1a1, Atp1a3, Atp1b4, Atp1b2, Atp1b1, Atp1b3, 127223608 [ATP1A]).
- Popdc1/Popdc2/Popdc3 binds Kcnk2.
- Oleoylethanolamide activates Adrb1 group.
- L-Adrenaline activates Adrb1 group and Adrb2 group (Adrb2, Htr1b, Htr1d, Htr1a, Htr1f, Chrm1, Chrm2, Drd2, Gabbr1, Gabbr2, Adora1, Npy1r, Sstr1, Sstr2, Sstr5, Hcar1, Ffar2, Sucnr1, Ptger3, Oxtr, Ghsr, 127215290 [EDNRA], 127236997 [HCAR2_3]).
- Adrb2 group activates Gnai1/Gnai3/Gnai2.
- Gnai1/Gnai3/Gnai2 inhibits Adcy1 group.
- Vip activates Adrb1 group.
- Gcg activates Adrb1 group.
- Gpha2/Gphb5 activates Adrb1 group.
- L-Noradrenaline activates Adrb1 group and Adrb2 group.
- Cga/Tshb activates Adrb1 group.
- Gip activates Adrb1 group.
- Nppa activates Adrb1 group.
- Crh activates Adrb1 group.
- Cga/Fshb/127226506 [FSHB] activates Adrb1 group.
- Adcyap1 activates Adrb1 group.
- Pomc activates Adrb1 group.
- Cga/Lhb activates Adrb1 group.
- Serotonin activates Adrb1 group and Adrb2 group.
- HCO3- activates Adcy10.
- Adcy10 activates 3',5'-Cyclic AMP.
- Calcium cation activates Adcy10.
- Dopamine activates Adrb1 group and Adrb2 group.
- 3-Hydroxyoctanoate activates Adrb2 group.
- 4-Aminobutanoate activates Adrb2 group.
- Edn1/Edn3 activates Adrb2 group.
- (S)-Lactate activates Adrb2 group.
- Sst activates Adrb2 group.
- Adenosine activates Adrb1 group and Adrb2 group.
- Acetylcholine activates Adrb2 group.
- (R)-3-Hydroxybutanoate activates Adrb2 group.
- Succinate activates Adrb2 group.
- Prostaglandin E2 activates Adrb1 group and Adrb2 group.
- Npy activates Adrb2 group.
- Ghrl activates Adrb2 group.
- Calcium cation activates Calml6 group (Calml6, Calm2, Calml5, Calm1, Calml4, Calm3, 127223580 [CALM], 127229809 [CALM]).
- Calml6 group activates Adcy1 group.
- Camk2g group (Camk2g, Camk2d, Camk2b, Camk2a, Camk4) inhibits Adcy1 group.
- Camk2g group inhibits Pde3a group by phosphorylation.
- Nfkb1/Rela induces expression of Amh.

## Genes
- Acox1 (127219391): peroxisomal acyl-coenzyme A oxidase 1 isoform X1 [K00232; EC 1.3.3.6]
- Acox3 (127233660): peroxisomal acyl-coenzyme A oxidase 3 [K00232; EC 1.3.3.6]
- Pik3cd (127213428): phosphatidylinositol 4,5-bisphosphate 3-kinase catalytic subunit delta isoform [K00922; EC 2.7.1.153]
- Pik3ca (127223328): phosphatidylinositol 4,5-bisphosphate 3-kinase catalytic subunit alpha isoform isoform X1 [K00922; EC 2.7.1.153]
- Pik3cb (127238024): phosphatidylinositol 4,5-bisphosphate 3-kinase catalytic subunit beta isoform [K00922; EC 2.7.1.153]
- Pld2 (127219002): phospholipase D2 [K01115; EC 3.1.4.4]
- Pld1 (127223360): phospholipase D1 isoform X1 [K01115; EC 3.1.4.4]
- Atp1a4 (127223286): sodium/potassium-transporting ATPase subunit alpha-4 [K01539; EC 7.2.2.13]
- 127223608: sodium/potassium-transporting ATPase subunit alpha-2 [K01539; EC 7.2.2.13]
- Atp1a1 (127232592): sodium/potassium-transporting ATPase subunit alpha-1 [K01539; EC 7.2.2.13]
- Atp1a3 (127238563): sodium/potassium-transporting ATPase subunit alpha-3 isoform X1 [K01539; EC 7.2.2.13]
- Atp1b4 (127217408): protein ATP1B4 [K01540]
- Atp1b2 (127219062): sodium/potassium-transporting ATPase subunit beta-2 [K01540]
- Atp1b1 (127223511): sodium/potassium-transporting ATPase subunit beta-1 [K01540]
- Atp1b3 (127238322): sodium/potassium-transporting ATPase subunit beta-3 [K01540]
- Bad (127228773): bcl2-associated agonist of cell death isoform X1 [K02158]
- Calml6 (127213474): calmodulin-like protein 6 [K02183]
- Calm2 (127214928): calmodulin-2 [K02183]
- 127223580: calmodulin [K02183]
- 127229809: calmodulin [K02183]
- Calml5 (127229810): calmodulin-like protein 5 [K02183]
- Calm1 (127231063): calmodulin-1 [K02183]
- Calml4 (127231862): calmodulin-like protein 4 [K02183]
- Calm3 (127238587): calmodulin-3 [K02183]
- Nfkb1 (127222971): nuclear factor NF-kappa-B p105 subunit isoform X1 [K02580]
- Pik3r2 (127217216): phosphatidylinositol 3-kinase regulatory subunit beta [K02649]
- Pik3r1 (127220972): phosphatidylinositol 3-kinase regulatory subunit alpha [K02649]
- Pik3r3 (127225197): phosphatidylinositol 3-kinase regulatory subunit gamma isoform X1 [K02649]
- F2r (127221091): proteinase-activated receptor 1 [K03914]
- Chrm1 (127228801): muscarinic acetylcholine receptor M1 [K04129]
- Chrm2 (127214320): muscarinic acetylcholine receptor M2 [K04130]
- Adrb1 (127233311): beta-1 adrenergic receptor [K04141]
- Adrb2 (127234142): beta-2 adrenergic receptor [K04142]
- Drd1 (127229224): D(1A) dopamine receptor [K04144]
- Drd2 (127231679): D(2) dopamine receptor [K04145]
- Htr1b (127212876): 5-hydroxytryptamine receptor 1B [K04153]
- Htr1d (127213342): 5-hydroxytryptamine receptor 1D [K04153]
- Htr1a (127220992): 5-hydroxytryptamine receptor 1A [K04153]
- Htr1f (127227368): 5-hydroxytryptamine receptor 1F [K04153]
- Htr4 (127234302): 5-hydroxytryptamine receptor 4 [K04160]
- Htr6 (127213172): 5-hydroxytryptamine receptor 6 [K04162]
- 127215290: LOW QUALITY PROTEIN: endothelin-1 receptor-like [K04197]
- Mc2r (127234066): adrenocorticotropic hormone receptor [K04200]
- Npy1r (127220212): neuropeptide Y receptor type 1 [K04204]
- Sstr1 (127230614): somatostatin receptor type 1 [K04217]
- Sstr2 (127218777): somatostatin receptor type 2 [K04218]
- Sstr5 (127219510): somatostatin receptor type 5 [K04221]
- Oxtr (127236158): oxytocin receptor [K04229]
- Fshr (127214945): follicle-stimulating hormone receptor [K04247]
- Lhcgr (127214942): lutropin-choriogonadotropic hormone receptor isoform X1 [K04248]
- Tshr (127230857): thyrotropin receptor [K04249]
- Ptger2 (127214567): prostaglandin E2 receptor EP2 subtype [K04259]
- Ptger3 (127230406): prostaglandin E2 receptor EP3 subtype [K04260]
- Adora1 (127236322): adenosine receptor A1 [K04265]
- Adora2a (127224093): adenosine receptor A2a [K04266]
- Ghsr (127223196): growth hormone secretagogue receptor type 1 [K04284]
- Ffar2 (127238647): free fatty acid receptor 2 [K04328]
- Prkaca (127229872): cAMP-dependent protein kinase catalytic subunit alpha isoform X1 [K04345; EC 2.7.11.11]
- Prkacb (127229917): cAMP-dependent protein kinase catalytic subunit beta isoform X1 [K04345; EC 2.7.11.11]
- Rapgef4 (127222420): Rap guanine nucleotide exchange factor 4 [K04351]
- Rap1a (127233056): ras-related protein Rap-1A [K04353]
- Bdnf (127221796): brain-derived neurotrophic factor [K04355]
- Braf (127214235): serine/threonine-protein kinase B-raf [K04365; EC 2.7.11.1]
- Raf1 (127236205): RAF proto-oncogene serine/threonine-protein kinase isoform X1 [K04366; EC 2.7.11.1]
- Map2k1 (127231875): dual specificity mitogen-activated protein kinase kinase 1 isoform X1 [K04368; EC 2.7.12.2]
- Map2k2 (127216563): dual specificity mitogen-activated protein kinase kinase 2 [K04369; EC 2.7.12.2]
- 127216731: mitogen-activated protein kinase 1 [K04371; EC 2.7.11.24]
- Mapk1 (127226948): mitogen-activated protein kinase 1 [K04371; EC 2.7.11.24]
- Mapk3 (127228340): mitogen-activated protein kinase 3 isoform X1 [K04371; EC 2.7.11.24]
- Fos (127230991): protein c-Fos [K04379]
- Rac1 (127237270): ras-related C3 botulinum toxin substrate 1 isoform X1 [K04392]
- Pak1 (127227928): serine/threonine-protein kinase PAK 1 [K04409; EC 2.7.11.1]
- Mapk9 (127219360): mitogen-activated protein kinase 9 isoform X1 [K04440; EC 2.7.11.24]
- Mapk10 (127232178): mitogen-activated protein kinase 10 isoform X1 [K04440; EC 2.7.11.24]
- Mapk8 (127235390): mitogen-activated protein kinase 8 isoform X1 [K04440; EC 2.7.11.24]
- Nfatc1 (127235061): nuclear factor of activated T-cells, cytoplasmic 1 isoform X1 [K04446]
- Jun (127224952): transcription factor Jun [K04448]
- Akt3 (127223664): RAC-gamma serine/threonine-protein kinase isoform X1 [K04456; EC 2.7.11.1]
- Akt1 (127231187): RAC-alpha serine/threonine-protein kinase [K04456; EC 2.7.11.1]
- Akt2 (127239025): RAC-beta serine/threonine-protein kinase [K04456; EC 2.7.11.1]
- Crebbp (127219616): CREB-binding protein isoform X1 [K04498; EC 2.3.1.48]
- Ep300 (127225831): histone acetyltransferase p300 isoform X1 [K04498; EC 2.3.1.48]
- 127213106: Ras homolog gene family, member A [K04513]
- 127235572: Ras homolog gene family, member A [K04513]
- Rhoa (127236589): transforming protein RhoA [K04513]
- Rock1 (127234920): rho-associated protein kinase 1 isoform X1 [K04514; EC 2.7.11.39]
- Camk2g (127214148): calcium/calmodulin-dependent protein kinase type II subunit gamma isoform X1 [K04515; EC 2.7.11.17]
- Camk2d (127223054): calcium/calmodulin-dependent protein kinase type II subunit delta isoform X1 [K04515; EC 2.7.11.17]
- Camk2b (127233865): calcium/calmodulin-dependent protein kinase type II subunit beta isoform X1 [K04515; EC 2.7.11.17]
- Camk2a (127234052): calcium/calmodulin-dependent protein kinase type II subunit alpha isoform X1 [K04515; EC 2.7.11.17]
- Crhr1 (127217656): corticotropin-releasing factor receptor 1 [K04578]
- Crhr2 (127235714): corticotropin-releasing factor receptor 2 [K04579]
- Gipr (127238541): gastric inhibitory polypeptide receptor [K04580]
- Glp1r (127224181): glucagon-like peptide 1 receptor [K04581]
- Adcyap1r1 (127235582): pituitary adenylate cyclase-activating polypeptide type I receptor isoform X1 [K04587]
- Vipr2 (127216946): vasoactive intestinal polypeptide receptor 2 [K04590]
- Gabbr1 (127224378): gamma-aminobutyric acid type B receptor subunit 1 isoform X1 [K04615]
- Gabbr2 (127224632): gamma-aminobutyric acid type B receptor subunit 2 [K04615]
- Gnai1 (127214410): guanine nucleotide-binding protein G(i) subunit alpha-1 [K04630]
- Gnai3 (127216863): guanine nucleotide-binding protein G(i) subunit alpha-3 [K04630]
- Gnai2 (127236958): guanine nucleotide-binding protein G(i) subunit alpha-2 [K04630]
- Gnas (127222787): guanine nucleotide-binding protein G(s) subunit alpha isoforms XLas isoform X1 [K04632]
- 127222868: guanine nucleotide-binding protein G(s) subunit alpha [K04632]
- Amh (127216600): anti-mullerian hormone [K04665]
- Nfkbia (127230598): NF-kappa-B inhibitor alpha [K04734]
- Rela (127228707): transcription factor p65 isoform X1 [K04735]
- Cacna1c (127236163): voltage-dependent L-type calcium channel subunit alpha-1C isoform X1 [K04850]
- Cacna1d (127236838): voltage-dependent L-type calcium channel subunit alpha-1D isoform X1 [K04851]
- Cacna1f (127218370): voltage-dependent L-type calcium channel subunit alpha-1F [K04853]
- Cacna1s (127221312): voltage-dependent L-type calcium channel subunit alpha-1S [K04857]
- Kcnk2 (127223918): potassium channel subfamily K member 2 isoform X1 [K04913]
- Cnga1 (127232226): cyclic nucleotide gated channel alpha 1 [K04948]
- Cnga2 (127217310): cyclic nucleotide gated channel alpha 2 [K04949]
- Cnga3 (127236598): cyclic nucleotide gated channel alpha 3 [K04950]
- Cnga4 (127227686): cyclic nucleotide gated channel alpha 4 [K04951]
- 127217074: cyclic nucleotide gated channel beta 1 [K04952]
- Cngb1 (127234873): cyclic nucleotide gated channel beta 1 [K04952]
- Cngb3 (127232142): cyclic nucleotide gated channel beta 3 [K04953]
- Hcn2 (127216663): hyperpolarization activated cyclic nucleotide-gated potassium channel 2 [K04955]
- Hcn4 (127231822): hyperpolarization activated cyclic nucleotide-gated potassium channel 4 [K04957]
- Ryr2 (127229776): ryanodine receptor 2 [K04962]
- Cftr (127215341): cystic fibrosis transmembrane conductance regulator [K05031; EC 5.6.1.6]
- Gria1 (127219258): glutamate receptor 1 [K05197]
- Gria2 (127232868): glutamate receptor 2 isoform X1 [K05198]
- Gria3 (127217657): glutamate receptor 3 isoform X1 [K05199]
- Gria4 (127216913): glutamate receptor 4 isoform X1 [K05200]
- Grin1 (127222586): glutamate receptor ionotropic, NMDA 1 isoform X1 [K05208]
- Grin2a (127219678): glutamate receptor ionotropic, NMDA 2A [K05209]
- Grin2b (127212936): glutamate receptor ionotropic, NMDA 2B [K05210]
- Grin2c (127219023): glutamate receptor ionotropic, NMDA 2C [K05211]
- Grin2d (127213665): glutamate receptor ionotropic, NMDA 2D [K05212]
- Grin3a (127224690): LOW QUALITY PROTEIN: glutamate receptor ionotropic, NMDA 3A [K05213]
- 127225856: glutamate receptor ionotropic, NMDA 3A [K05213]
- Grin3b (127216648): glutamate receptor ionotropic, NMDA 3B [K05214]
- Edn3 (127222769): endothelin-3 [K05227]
- Pomc (127220053): proopiomelanocortin [K05228]
- Npy (127235491): neuropeptide Y [K05232]
- Sst (127227016): somatostatin [K05237]
- Fshb (127221949): follitropin subunit beta [K05250]
- 127226506: follitropin subunit beta [K05250]
- Tshb (127232740): thyrotropin subunit beta [K05251]
- Ghrl (127236223): ghrelin [K05254]
- Crh (127231600): corticotropin-releasing hormone [K05256]
- Gip (127220899): gastric inhibitory polypeptide [K05258]
- Gcg (127222478): pro-glucagon isoform X1 [K05259]
- Adcyap1 (127226798): pituitary adenylate cyclase-activating polypeptide [K05262]
- Vip (127237634): vasoactive intestinal peptide [K05264]
- Abcc4 (127230106): ATP-binding cassette, subfamily C (CFTR/MRP), member 4 [K05673]
- Afdn (127237707): afadin isoform X1 [K05702]
- Vav1 (127216807): proto-oncogene vav [K05730]
- Vav3 (127216834): guanine nucleotide exchange factor VAV3 isoform X1 [K05730]
- Vav2 (127222667): guanine nucleotide exchange factor VAV2 [K05730]
- Tiam1 (127227463): rho guanine nucleotide exchange factor TIAM1 [K05731]
- Slc9a1 (127225488): sodium/hydrogen exchanger 1 [K05742]
- Drd5 (127233656): D(1B) dopamine receptor [K05840]
- Atp2b3 (127217333): plasma membrane calcium-transporting ATPase 3 isoform X1 [K05850; EC 7.2.2.10]
- Atp2b2 (127236116): plasma membrane calcium-transporting ATPase 2 isoform X1 [K05850; EC 7.2.2.10]
- Atp2b4 (127236467): plasma membrane calcium-transporting ATPase 4 isoform X1 [K05850; EC 7.2.2.10]
- Atp2b1 (127237933): plasma membrane calcium-transporting ATPase 1 isoform X1 [K05850; EC 7.2.2.10]
- Atp2a2 (127216072): sarcoplasmic/endoplasmic reticulum calcium ATPase 2 [K05853; EC 7.2.2.10]
- Atp2a3 (127218952): sarcoplasmic/endoplasmic reticulum calcium ATPase 3 [K05853; EC 7.2.2.10]
- Atp2a1 (127228318): sarcoplasmic/endoplasmic reticulum calcium ATPase 1 isoform X1 [K05853; EC 7.2.2.10]
- Plce1 (127233323): 1-phosphatidylinositol 4,5-bisphosphate phosphodiesterase epsilon-1 [K05860; EC 3.1.4.11]
- Camk4 (127235144): calcium/calmodulin-dependent protein kinase type IV isoform X1 [K05869; EC 2.7.11.17]
- Creb1 (127226375): cyclic AMP-responsive element-binding protein 1 isoform X1 [K05870]
- Ptch1 (127229131): protein patched homolog 1 [K06225]
- Gli3 (127229751): transcriptional activator GLI3 isoform X1 [K06230]
- 127215283: LOW QUALITY PROTEIN: hedgehog-interacting protein-like [K06231]
- Hhip (127237499): hedgehog-interacting protein [K06231]
- Ppp1cc (127216061): serine/threonine-protein phosphatase PP1-gamma catalytic subunit [K06269; EC 3.1.3.16]
- Ppp1cb (127220109): serine/threonine-protein phosphatase PP1-beta catalytic subunit [K06269; EC 3.1.3.16]
- Ppp1ca (127228640): serine/threonine-protein phosphatase PP1-alpha catalytic subunit [K06269; EC 3.1.3.16]
- Ppp1r12a (127237990): protein phosphatase 1 regulatory subunit 12A [K06270]
- 127238774: hormone-sensitive lipase [K07188; EC 3.1.1.79]
- Ppara (127225913): peroxisome proliferator-activated receptor alpha [K07294]
- Rras (127213862): Ras-related protein R-Ras [K07829]
- Rras2 (127228221): Ras-related protein R-Ras2 [K07830]
- Rap1b (127215719): Ras-related protein Rap-1B [K07836]
- Rac2 (127225755): ras-related C3 botulinum toxin substrate 2 [K07860]
- Rac3 (127220446): ras-related C3 botulinum toxin substrate 3 [K07861]
- Rapgef3 (127226010): Rap guanine nucleotide exchange factor 3 [K08014]
- Adcy1 (127233912): adenylate cyclase type 1 [K08041; EC 4.6.1.1]
- Adcy2 (127220711): adenylate cyclase type 2 isoform X1 [K08042; EC 4.6.1.1]
- Adcy3 (127220046): adenylate cyclase type 3 [K08043; EC 4.6.1.1]
- Adcy4 (127230359): adenylate cyclase type 4 [K08044; EC 4.6.1.1]
- Adcy5 (127227112): adenylate cyclase type 5 [K08045; EC 4.6.1.1]
- Adcy6 (127226028): adenylate cyclase type 6 isoform X1 [K08046; EC 4.6.1.1]
- Adcy7 (127229980): adenylate cyclase type 7 isoform X1 [K08047; EC 4.6.1.1]
- Adcy8 (127235293): adenylate cyclase type 8 isoform X1 [K08048; EC 4.6.1.1]
- Adcy9 (127219617): adenylate cyclase type 9 isoform X1 [K08049; EC 4.6.1.1]
- Hcar1 (127237029): hydroxycarboxylic acid receptor 1 [K08401]
- 127236997: LOW QUALITY PROTEIN: hydroxycarboxylic acid receptor 2-like [K08402]
- Gpr119 (127217967): glucose-dependent insulinotropic receptor [K08424]
- Lhb (127213771): lutropin subunit beta [K08521]
- Cga (127224456): glycoprotein hormones alpha chain [K08522]
- Creb5 (127235522): LOW QUALITY PROTEIN: cyclic AMP-responsive element-binding protein 5 [K09047]
- Creb3l2 (127214253): cyclic AMP-responsive element-binding protein 3-like protein 2 isoform X1 [K09048]
- Creb3l3 (127216557): cyclic AMP-responsive element-binding protein 3-like protein 3 isoform X1 [K09048]
- 127217490: cyclic AMP-responsive element-binding protein 3-like protein 2 [K09048]
- Creb3l1 (127222230): cyclic AMP-responsive element-binding protein 3-like protein 1 isoform X1 [K09048]
- Creb3 (127224594): cyclic AMP-responsive element-binding protein 3 [K09048]
- Creb3l4 (127232866): cyclic AMP-responsive element-binding protein 3-like protein 4 isoform X1 [K09048]
- Sucnr1 (127216378): succinate receptor 1 [K10042]
- Adcy10 (127223525): adenylate cyclase type 10 [K11265; EC 4.6.1.1]
- Tnni3 (127238799): troponin I, cardiac muscle [K12044]
- Npr1 (127233107): atrial natriuretic peptide receptor 1 [K12323; EC 4.6.1.2]
- Nppa (127213212): natriuretic peptides A [K12334]
- Arap3 (127234030): Arf-GAP with Rho-GAP domain, ANK repeat and PH domain-containing protein 3 [K12490]
- Myl9 (127224759): myosin regulatory light polypeptide 9 [K12755]
- Pde4d (127221001): cAMP-specific 3',5'-cyclic phosphodiesterase 4D isoform X1 [K13293; EC 3.1.4.53]
- Pde4b (127224987): cAMP-specific 3',5'-cyclic phosphodiesterase 4B [K13293; EC 3.1.4.53]
- Pde4a (127231267): cAMP-specific 3',5'-cyclic phosphodiesterase 4A isoform X1 [K13293; EC 3.1.4.53]
- Pde3b (127228213): cGMP-inhibited 3',5'-cyclic phosphodiesterase 3B [K13296; EC 3.1.4.17]
- Fxyd1 (127238659): FXYD domain-containing ion transport regulator 1 [K13360]
- Ppp1r1b (127215327): protein phosphatase 1 regulatory subunit 1B [K15494]
- Orai1 (127216081): calcium release-activated calcium channel protein 1 [K16056]
- Edn1 (127229299): endothelin-1 [K16366]
- Gli1 (127215672): zinc finger protein GLI1 [K16797]
- Rock2 (127219989): rho-associated protein kinase 2 [K17388; EC 2.7.11.39]
- Sox9 (127218756): transcription factor SOX9 (SOX group E) [K18435]
- 127237678: cAMP and cAMP-inhibited cGMP 3',5'-cyclic phosphodiesterase 10A [K18438; EC 3.1.4.17, 3.1.4.35]
- Pde3a (127213153): cGMP-inhibited 3',5'-cyclic phosphodiesterase 3A [K19021; EC 3.1.4.17]
- Popdc1 (127215194): blood vessel epicardial substance isoform X1 [K21108]
- Gpha2 (127228763): glycoprotein hormone alpha-2 [K25483]
- Gphb5 (127230795): glycoprotein hormone beta-5 [K25484]
- Popdc2 (127227164): popeye domain-containing protein 2 [K26206]
- Popdc3 (127215193): popeye domain-containing protein 3 [K26207]

The pathway described above: cAMP signaling pathway - Phodopus roborovskii (desert hamster)
KEGG pathway prob04024
Class: Environmental Information Processing > Signal transduction
